# Lipopolysaccharide biosynthesis - Xanthomonas fragariae
KEGG pathway xfr00540
Organism: Xanthomonas fragariae (Prokaryotes > Bacteria > other Gammaproteobacteria > Xanthomonas)
Genes are placed on KEGG's reference pathway by orthology. The organism may not use every step.
Class: Metabolism > Glycan biosynthesis and metabolism

Lipopolysaccharide (LPS) is the major component of the outer membrane of Gram-negative bacteria consisting of three domains: a hydrophobic anchor called lipid A, a non-repeating core oligosaccharide (OS) and a repetitive glycan polymer called O-antigen or O-polysaccharide (O-PS). The enzymes for the biosynthesis of lipid A are well conserved among Gram-negative bacterial species. The core OS connecting lipid A with O-antigen is divided into inner and outer parts. Five core types, K-12 and R1-R4, are identified in Escherichia coli, with the common inner part composed of Kdo (ketodeoxyoctulosonic acid) and Hep (heptose) residues and the outer part made of various sugar residues. O-antigen is the most variable part used for serotyping of pathogenic Escherichia coli, where about 170 types are known. All three domains are involved in toxicity, pathogenicity, antimicrobial resistance and other activities.

## KDO2-lipid A biosynthesis, Raetz pathway, LpxL-LpxM type (module M00060, partly present)
1. UDP-N-acetyl-alpha-D-glucosamine => UDP-3-O-(3-hydroxytetradecanoyl)-N-acetylglucosamine. (3R)-3-Hydroxytetradecanoyl-[acyl-carrier protein] + UDP-N-acetyl-alpha-D-glucosamine <=> Acyl-carrier protein + UDP-3-O-(3-hydroxytetradecanoyl)-N-acetylglucosamine (R04567, EC 2.3.1.129). Catalysed by UDP-N-acetylglucosamine acyltransferase: BER92_06375.
2. UDP-3-O-(3-hydroxytetradecanoyl)-N-acetylglucosamine => UDP-3-O-(3-hydroxytetradecanoyl)-D-glucosamine. UDP-3-O-(3-hydroxytetradecanoyl)-N-acetylglucosamine + H2O <=> UDP-3-O-(3-hydroxytetradecanoyl)-D-glucosamine + Acetate (R04587, EC 3.5.1.108). Catalysed by UDP-3-O-[3-hydroxymyristoyl] N-acetylglucosamine deacetylase: BER92_03805.
3. UDP-3-O-(3-hydroxytetradecanoyl)-D-glucosamine => UDP-2,3-bis(3-hydroxytetradecanoyl)glucosamine. UDP-3-O-(3-hydroxytetradecanoyl)-D-glucosamine + (3R)-3-Hydroxytetradecanoyl-[acyl-carrier protein] <=> UDP-2,3-bis(3-hydroxytetradecanoyl)glucosamine + Acyl-carrier protein (R04550, EC 2.3.1.191). Catalysed by UDP-3-O-[3-hydroxymyristoyl] glucosamine N-acyltransferase: BER92_06385.
4. UDP-2,3-bis(3-hydroxytetradecanoyl)glucosamine => Lipid X. UDP-2,3-bis(3-hydroxytetradecanoyl)glucosamine + H2O <=> UMP + Lipid X (R04549, EC 3.6.1.54). Catalysed by UDP-2,3-diacylglucosamine hydrolase: BER92_15335.
5. UDP-2,3-bis(3-hydroxytetradecanoyl)glucosamine + Lipid X => Lipid A disaccharide. UDP-2,3-bis(3-hydroxytetradecanoyl)glucosamine + Lipid X <=> UDP + Lipid A disaccharide (R04606, EC 2.4.1.182). Catalysed by lipid-A-disaccharide synthase: BER92_06370.
6. Lipid A disaccharide => 2,3,2'3'-Tetrakis(3-hydroxytetradecanoyl)-D-glucosaminyl-1,6-beta-D-glucosamine 1,4'-bisphosphate. ATP + Lipid A disaccharide <=> ADP + 2,3,2'3'-Tetrakis(3-hydroxytetradecanoyl)-D-glucosaminyl-1,6-beta-D-glucosamine 1,4'-bisphosphate (R04657, EC 2.7.1.130). Catalysed by tetraacyldisaccharide 4'-kinase: BER92_11500.
7. 2,3,2'3'-Tetrakis(3-hydroxytetradecanoyl)-D-glucosaminyl-1,6-beta-D-glucosamine 1,4'-bisphosphate => 3-Deoxy-D-manno-octulosonyl-lipid IV(A). 2,3,2'3'-Tetrakis(3-hydroxytetradecanoyl)-D-glucosaminyl-1,6-beta-D-glucosamine 1,4'-bisphosphate + CMP-3-deoxy-D-manno-octulosonate <=> 3-Deoxy-D-manno-octulosonyl-lipid IV(A) + CMP (R04658, EC 2.4.99.12). Catalysed by 3-deoxy-D-manno-octulosonic-acid transferase: BER92_03270.
8. 3-Deoxy-D-manno-octulosonyl-lipid IV(A) => KDO2-lipid IVA. 3-Deoxy-D-manno-octulosonyl-lipid IV(A) + CMP-3-deoxy-D-manno-octulosonate <=> KDO2-lipid IVA + CMP (R05074, EC 2.4.99.13). Catalysed by 3-deoxy-D-manno-octulosonic-acid transferase: BER92_03270.
9. KDO2-lipid IVA => Lauroyl-KDO2-lipid IV(A). Dodecanoyl-[acyl-carrier protein] + KDO2-lipid IVA <=> Lauroyl-KDO2-lipid IV(A) + Acyl-carrier protein (R05146, EC 2.3.1.241). Catalysed by Kdo2-lipid IVA lauroyltransferase/acyltransferase: BER92_00935, BER92_03265.
10. Lauroyl-KDO2-lipid IV(A) => KDO2-lipid A. Reaction R05075. No gene is listed for this step.

## Further reactions
  1-Dephospho-KDO2-lipid A => 1-PEtN-KDO2-lipid A. Phosphatidylethanolamine + 1-Dephospho-KDO2-lipid A <=> Diacylglycerol + 1-PEtN-KDO2-lipid A (R12202, EC 2.7.8.43). Catalysed by lipid A ethanolaminephosphotransferase: BER92_15040.
  4'-Dephosphorylated 1-PEtN-KDO-lipid A => H. pylori KDO-lipid A. 4'-Dephosphorylated 1-PEtN-KDO-lipid A + H2O <=> H. pylori KDO-lipid A + (R)-3-(Tetradecanoyloxy)hexadecanoic acid (R12204, EC 3.1.1.-). Catalysed by lipid A 3-O-deacylase: BER92_02790.
  3-Deoxy-D-manno-octulosonyl-lipid IV(A) => 4-O-Phospho-alpha-Kdo-(2->6)-lipid IVA. 3-Deoxy-D-manno-octulosonyl-lipid IV(A) + ATP <=> 4-O-Phospho-alpha-Kdo-(2->6)-lipid IVA + ADP (R09767, EC 2.7.1.166). Catalysed by 3-deoxy-D-manno-octulosonic acid kinase: BER92_14125.
  KDO2-lipid A => KDO2-lipid A 1-(2-aminoethyl diphosphate). Phosphatidylethanolamine + KDO2-lipid A <=> Diacylglycerol + KDO2-lipid A 1-(2-aminoethyl diphosphate) (R11555, EC 2.7.8.43). Catalysed by lipid A ethanolaminephosphotransferase: BER92_15040.
  KDO2-lipid A 1-(2-aminoethyl diphosphate) => KDO2-lipid A 1,4'-bis(2-aminoethyl diphosphate). Phosphatidylethanolamine + KDO2-lipid A 1-(2-aminoethyl diphosphate) <=> Diacylglycerol + KDO2-lipid A 1,4'-bis(2-aminoethyl diphosphate) (R11557, EC 2.7.8.43). Catalysed by lipid A ethanolaminephosphotransferase: BER92_15040.
  KDO2-lipid A => 3'-O-Deacylated KDO2-lipid A. KDO2-lipid A + H2O <=> 3'-O-Deacylated KDO2-lipid A + (R)-3-(Tetradecanoyloxy)tetradecanoic acid (R12196, EC 3.1.1.-). Catalysed by lipid A 3-O-deacylase: BER92_02790.
  KDO2-lipid A => (S)-2-Hydroxymyristate-modified lipid A. KDO2-lipid A + 2-Oxoglutarate + Oxygen <=> (S)-2-Hydroxymyristate-modified lipid A + Succinate + CO2 (R12210, EC 1.14.11.-). Catalysed by beta-hydroxylase: BER92_17690.
  Octadecanoyl-[acyl-carrier protein] + H. pylori KDO2-lipid IVA <=> Stearoyl-KDO2-lipid IVA + Acyl-carrier protein (R12193, EC 2.3.1.-). Catalysed by Kdo2-lipid IVA lauroyltransferase/acyltransferase: BER92_00935, BER92_03265.
  3-Deoxy-D-manno-octulosonyl-lipid IV(A) + CMP-3-deoxy-D-manno-octulosonate <=> Di[3-deoxy-D-manno-octulosonyl]-lipid IV(A) + CMP (R06285, EC 2.4.99.13). Catalysed by 3-deoxy-D-manno-octulosonic-acid transferase: BER92_03270.
